Organism: Rattus norvegicus (translated from human by orthology)

Regulation collected from pathway and interaction resources:
- A0A0G2JSI8 regulates transcription of [this gene product] [HTRIdb; PMID 20610535]
- E2f4 regulates transcription of [this gene product] [HTRIdb; PMID 17531812]

Target: A6JSB4
Identifier: A6JSB4